Organism: Triticum urartu. Proteins placed by automatic annotation (unreviewed entries).

Sub-pathway: (R)-lactate from methylglyoxal
Step 1 of 2: lactoylglutathione lyase (EC 4.4.1.5). Genes: LOC125554164 (M7YAG3), LOC125529633 (M7YZE8), LOC125527849 (M8A4U3)
  (R)-S-lactoylglutathione = methylglyoxal + glutathione [RHEA:19069]

Pathway: methylglyoxal degradation (secondary metabolite metabolism) in Triticum urartu.
